Organism: Flavobacterium subsaxonicum WB 4.1-42 = DSM 21790. Proteins placed by automatic annotation (unreviewed entries).

Sub-pathway: N(2)-acetyl-L-ornithine from L-glutamate
Step 2 of 4: acetylglutamate kinase (EC 2.7.2.8). Genes: argB (Q766_15605, A0A0A2MJV2)
  N-acetyl-L-glutamate + ATP = N-acetyl-L-glutamyl 5-phosphate + ADP [RHEA:14629]
Step 3 of 4: N-acetyl-gamma-glutamyl-phosphate reductase (EC 1.2.1.38). Genes: argC (Q766_15590, A0A0A2MK44)
  N-acetyl-L-glutamate 5-semialdehyde + phosphate + NADP(+) = N-acetyl-L-glutamyl 5-phosphate + NADPH + H(+) [RHEA:21588]

Sub-pathway: carbamoyl phosphate from bicarbonate
Step 1 of 1: carbamoyl-phosphate synthase (glutamine-hydrolyzing) (EC 6.3.5.5). Genes: carA (Q766_08435, A0A0A2MPC8)
  hydrogencarbonate + L-glutamine + 2 ATP + H2O = carbamoyl phosphate + L-glutamate + 2 ADP + phosphate + 2 H(+) [RHEA:18633]
  L-glutamine + H2O = L-glutamate + NH4(+) [RHEA:15889]

Sub-pathway: L-arginine from L-ornithine and carbamoyl phosphate
Step 3 of 3: argininosuccinate lyase (EC 4.3.2.1). Genes: argH (Q766_15615, A0A0A2MK47)
  2-(N(omega)-L-arginino)succinate = fumarate + L-arginine [RHEA:24020]

Not placed at a step:
Member: N-succinylornithine carbamoyltransferase (EC 2.1.3.11). Genes: argF' (Q766_15600, A0A0A2MUG3)
  N(2)-succinyl-L-ornithine + carbamoyl phosphate = N(2)-succinyl-L-citrulline + phosphate + H(+) [RHEA:25884]
Other members. Genes: Q766_15585 (A0A0A2MGR3)

Pathway: L-arginine biosynthesis (amino-acid biosynthesis) in Flavobacterium subsaxonicum WB 4.1-42 = DSM 21790.
